Protein glycosylation in Phenylobacterium soli

Class: Protein modification. Proteins placed by automatic annotation (unreviewed entries).

Other members. Genes: DJ017_19120 (A0A328ABF8)
